L-leucine biosynthesis in Pseudidiomarina sediminum

Class: Amino-acid biosynthesis. Proteins placed by automatic annotation (unreviewed entries).

Sub-pathway: L-leucine from 3-methyl-2-oxobutanoate
Step 1 of 4: 2-isopropylmalate synthase (EC 2.3.3.13). Genes: leuA (CWI80_06250, A0A432ZAE6)
  3-methyl-2-oxobutanoate + acetyl-CoA + H2O = (2S)-2-isopropylmalate + CoA + H(+) [RHEA:21524]
Step 2 of 4: 3-isopropylmalate dehydratase (EC 4.2.1.33). Genes: leuC (CWI80_06260, A0A432ZAJ2), leuD (CWI80_06265, A0A432ZAK2)
  (2R,3S)-3-isopropylmalate = (2S)-2-isopropylmalate [RHEA:32287]
Step 3 of 4: 3-isopropylmalate dehydrogenase (EC 1.1.1.85). Genes: leuB (CWI80_06255, A0A432ZAG9)
  (2R,3S)-3-isopropylmalate + NAD(+) = 4-methyl-2-oxopentanoate + CO2 + NADH [RHEA:32271]
Step 4 of 4: branched-chain-amino-acid transaminase (EC 2.6.1.42). Genes: ilvE (CWI80_06280, A0A432ZAF1)
  L-isoleucine + 2-oxoglutarate = (S)-3-methyl-2-oxopentanoate + L-glutamate [RHEA:24801]
  L-leucine + 2-oxoglutarate = 4-methyl-2-oxopentanoate + L-glutamate [RHEA:18321]
  L-valine + 2-oxoglutarate = 3-methyl-2-oxobutanoate + L-glutamate [RHEA:24813]
